Selenocompound metabolism - Streptomyces formicae
KEGG pathway sfk00450
Organism: Streptomyces formicae (Prokaryotes > Bacteria > Actinomycetota > Streptomyces)
Derived from the reference map by orthology, which does not show that the pathway is active here.
Class: Metabolism > Metabolism of other amino acids

Reactions:
- L-Selenocysteine => L-Alanine + Hydrogen selenide. L-Selenocysteine + Reduced acceptor <=> Hydrogen selenide + L-Alanine + Acceptor (R03599, EC 4.4.1.16). Catalysed by cysteine desulfurase / selenocysteine lyase: KY5_1842c, KY5_2745.
- Selenate => Adenylyl selenate. ATP + Selenate <=> Diphosphate + Adenylyl selenate (R04929, EC 2.7.7.4). Catalysed by sulfate adenylyltransferase subunit 1: KY5_6342c; sulfate adenylyltransferase subunit 2: KY5_6343c.
- Se-Methyl-L-selenocysteine => Methaneselenol. Se-Methyl-L-selenocysteine + H2O <=> Pyruvate + Ammonia + Methaneselenol (R09366, EC 4.4.1.1). Catalysed by cystathionine gamma-lyase: KY5_4018.
- L-Selenocysteine => L-Selenocystathionine. O-Phosphorylhomoserine + L-Selenocysteine <=> L-Selenocystathionine + Orthophosphate (R04944, EC 2.5.1.48). Catalysed by cystathionine gamma-synthase: KY5_5095.
- L-Selenocystathionine => Selenohomocysteine. L-Selenocystathionine + H2O <=> Selenohomocysteine + Ammonia + Pyruvate (R04941, EC 4.4.1.13). Catalysed by cysteine-S-conjugate beta-lyase: KY5_7927c.
- Selenohomocysteine => L-Selenomethionine. Selenohomocysteine + 5-Methyltetrahydropteroyltri-L-glutamate <=> L-Selenomethionine + Tetrahydropteroyltri-L-glutamate (R09365, EC 2.1.1.13, 2.1.1.14). Catalysed by 5-methyltetrahydrofolate--homocysteine methyltransferase: KY5_1460c; 5-methyltetrahydropteroyltriglutamate--homocysteine methyltransferase: KY5_7612c.
- L-Selenomethionine => Methaneselenol. L-Selenomethionine + H2O <=> Methaneselenol + Ammonia + 2-Oxobutanoate (R04770, EC 4.4.1.1, 4.4.1.11). Catalysed by cystathionine gamma-lyase: KY5_4018; methionine-gamma-lyase: KY5_0423c.
- L-Selenomethionine => Selenomethionyl-tRNA(Met). ATP + L-Selenomethionine + tRNA(Met) <=> AMP + Diphosphate + Selenomethionyl-tRNA(Met) (R04773, EC 6.1.1.10). Catalysed by methionyl-tRNA synthetase: KY5_4165c.
- L-Selenocysteine => L-Selenocystathionine. O-Succinyl-L-homoserine + L-Selenocysteine <=> L-Selenocystathionine + Succinate (R04946, EC 2.5.1.48). Catalysed by cystathionine gamma-synthase: KY5_5095.
- Selenite => Hydrogen selenide. Hydrogen selenide + 3 NADP+ + 3 H2O <=> Selenite + 3 NADPH + 5 H+ (R03596, EC 1.8.1.9). Catalysed by thioredoxin reductase (NADPH): KY5_4053.
- Methylselenic acid => Methaneselenol. 2 NADPH + 2 H+ + Methylselenic acid <=> 2 NADP+ + 2 H2O + Methaneselenol (R09372, EC 1.8.1.9). Catalysed by thioredoxin reductase (NADPH): KY5_4053.
